UMP biosynthesis via salvage pathway in Pleomassaria siparia CBS 279.74

Class: Pyrimidine metabolism. Proteins placed by automatic annotation (unreviewed entries).

Other members. Genes: K504DRAFT_468057 (A0A6G1K8R5)
